# External stimuli response > temperature > heat response > cytosolic chaperone (Hsp101)

Organism: Oryza sativa Kitaake
Source: MapMan bin assignment (PLAZA 5.0)

Genes assigned to this bin (1):
- OsKitaake05g229500

Identifier: 26.4.2.3
Parent bin: External stimuli response > temperature > heat response
